EMBL GEMs Micrococcus lylae NBRC 15355, a genome-scale metabolic model of Micrococcus lylae NBRC 15355: subsystems with one or two reactions
The model file names no subsystems; reactions are grouped by the subsystem or pathway that their identifiers have in BiGG, VMH, KEGG or MetaCyc, so a group may be only a fragment of its pathway.

Benzoate degradation
- CoA + 3-Oxoadipyl-CoA -> Acetyl-CoA + Succinyl-CoA in the cytosol. 3-oxoadipyl-CoA thiolase (EC 2.3.1.174), encoded by WP_067192118.1.

Aminosugars metabolism
- N-Acetyl-D-glucosamine 6-phosphate <-> N-Acetyl-D-glucosamine 1-phosphate in the cytosol. Phosphoacetylglucosamine mutase (EC 5.4.2.3), encoded by WP_082739489.1.

Propanoate metabolism
- ATP + CoA + Propionate (n-C3:0) -> AMP + Propanoyl-CoA + Diphosphate in the cytosol. Acetyl-CoA synthase (propionate) (EC 6.2.1.17), encoded by WP_067191065.1 or WP_067191125.1 or WP_082740083.1.
- CoA + NAD+ + (S)-Methylmalonate semialdehyde -> CO2 + NADH + Propanoyl-CoA in the cytosol. (S)-Methylmalonate semialdehyde:NAD+ oxidoreductase (CoA-propanoylating) (EC 1.2.1.27), no gene assigned.

Thiamine metabolism
- 5-amino-1-(5-phospho-D-ribosyl)imidazole + 2 H+ -> 4-Amino-5-hydroxymethyl-2-methylpyrimidine + Glycolaldehyde + Phosphate in the cytosol. 4 amino 5 hydroxymethyl 2 methylpyrimidine synthetase, encoded by WP_067189164.1.
- H2O + Thiamin -> 4-Amino-5-hydroxymethyl-2-methylpyrimidine + 4-Methyl-5-(2-hydroxyethyl)-thiazole + H+ in the cytosol. Thiaminase (EC 3.5.99.2), no gene assigned.

Coenzymes and prosthetic groups
- 5-amino-1-(5-phospho-D-ribosyl)imidazole + H2O -> 4-Amino-5-hydroxymethyl-2-methylpyrimidine + Glycolaldehyde + 0.5 O2 + Phosphate in the cytosol. 4 amino 5 hydroxymethyl 2 methylpyrimidine synthetase, encoded by WP_067189164.1.
- Dethiobiotin + 2 Sulfur -> Biotin + H+ + Hydrogen sulfide in the cytosol. Biotin synthase (EC 2.8.1.6), encoded by WP_067191799.1.

IMP Biosynthesis
- 5-amino-1-(5-phospho-D-ribosyl)imidazole + CO2 <-> 5-amino-1-(5-phospho-D-ribosyl)imidazole-4-carboxylate + H+ in the cytosol. Phosphoribosylaminoimidazole carboxylase (EC 4.1.1.21), encoded by (WP_067188127.1 and WP_067188131.1) or (WP_067188131.1 and WP_067190321.1).

Glycerolipid metabolism
- D-Glyceraldehyde + H+ + NADPH -> Glycerol + NADP+ in the cytosol. Alcohol dehydrogenase  glycerol  NADP (EC 1.1.1.72), encoded by WP_067191173.1 or WP_067191588.1.
- D-Glyceraldehyde + H2O + NAD+ -> (R)-Glycerate + 2 H+ + NADH in the cytosol. D-Glyceraldehyde dehydrogenase (EC 1.2.1.3), encoded by WP_067190947.1 or WP_067191457.1.

Ubiquinone Biosynthesis
- 2-Demethylmenaquinone 8 + S-Adenosyl-L-methionine + H+ -> S-Adenosyl-L-homocysteine + Menaquinol 8 in the cytosol. S-adenosylmethione:2-demthylmenaquinone methyltransferase (menaquinone 8), encoded by WP_067190009.1.

Starch metabolism
- 199 H2O + Amylose (n=300 repeat units, alpha-1,4-glc) -> 100 D-Glucose + 100 Maltose in the extracellular space. Amylose hydrolysis by alpha-1,4-amylase, encoded by WP_067191363.1.

Glycine, serine and threonine metabolism
- Betaine aldehyde + H2O + NAD+ -> Glycine betaine + 2 H+ + NADH in the cytosol. Betaine-aldehyde dehydrogenase (EC 1.2.1.8), encoded by WP_067189763.1.
- Glycine + H+ + Lipoylprotein -> CO2 + S Aminomethyldihydrolipoylprotein in the cytosol. Glycine-cleavage complex (EC 1.4.4.2), encoded by WP_067190800.1.

Alternate Carbon and Nitrogen source, Amines and Polyamines Metabolism
- Betaine aldehyde + H2O + NADP+ -> Glycine betaine + 2 H+ + NADPH in the cytosol. Betaine-aldehyde dehydrogenase (EC 1.2.1.8), encoded by WP_067189763.1.

Butanoate metabolism
- NAD+ + R R 2 3 Butanediol <-> H+ + NADH + R Acetoin in the cytosol. R R  butanediol dehydrogenase (EC 1.1.1.4), encoded by WP_067189210.1.
- CO2 + H2O <-> H+ + Bicarbonate in the cytosol. HCO3 equilibration reaction (EC 4.2.1.1), encoded by WP_067188121.1 (can also be spontaneous).

Aromatic Compounds Degradation, Toluene Pathway
- O2 + Catechol -> 2-Hydroxymuconate semialdehyde in the cytosol. Catechol 2 3 dioxygenase (EC 1.13.11.2), encoded by WP_067189578.1.
- H2O + 2-Hydroxymuconate semialdehyde -> Formate + 2 H+ + 2-Oxopent-4-enoate in the cytosol. 2 hydroxymuconic semi aldehyde (EC 3.7.1.9), no gene assigned.

Other Amino Acid Metabolism
- Choline + NAD+ -> Betaine aldehyde + H+ + NADH in the cytosol. Choline dehydrogenase (EC 1.1.1.1), encoded by WP_067189761.1.
- D-Alanine + H2O + O2 -> Hydrogen peroxide + Ammonium + Pyruvate in the cytosol. D amino acid oxidase (EC 1.4.3.3), encoded by WP_067189850.1.

Pyrimidine metabolism
- CTP + H+ + H2O -> Ammonium + UTP in the cytosol. DCTP deaminase (EC 3.5.4.13), encoded by WP_067189675.1.

Folate biosynthesis
- Dihydroneopterin -> Glycolaldehyde + 2 Amino 4 hydroxy 6 hydroxymethyl 7 8 dihydropteridine in the cytosol. Dihydroneopterin aldolase, encoded by WP_082739745.1.

UTP/CTP de novo Synthesis
- (S)-Dihydroorotate + Menaquinone 6 <-> Orotate + Menaquinol 6 in the cytosol. DHORD3 (EC 1.3.3.1), encoded by WP_067191924.1.

Phenylacetyl-CoA pathway
- CoA + 2 H2O + 1,2-Dihydroxy-1,2-dihydrophenylacetyl-CoA -> (3S)-3-Hydroxyadipyl-CoA + Acetyl-CoA + H+ + H2 in the cytosol. 1,2-Dihydroxy-1,2-dihydrophenylacetyl-CoA Hydratase/Isomerase/Ketothiolase complex, encoded by WP_067190338.1 and WP_067192118.1 and WP_067192350.1.

Riboflavin metabolism
- GTP + 3 H2O -> Formate + 2 H+ + Diphosphate + 2 5 Diamino 6 hydroxy 4 5 phosphoribosylamino pyrimidine in the cytosol. GTP cyclohydrolase II, encoded by WP_082739529.1.
- H+ + H2O + 2 5 Diamino 6 hydroxy 4 5 phosphoribosylamino pyrimidine -> 5-Amino-6-(5'-phosphoribosylamino)uracil + Ammonium in the cytosol. Diaminohydroxyphosphoribosylaminopyrimidine deaminase, encoded by WP_067188888.1.

Valine, leucine and isoleucine degradation
- H2O + 2-Methylprop-2-enoyl-CoA -> (S)-3-Hydroxyisobutyryl-CoA in the cytosol. 3-hydroxyacyl-CoA dehydratase (3-hydroxyisobutyryl-CoA) (mitochondria) (EC 4.2.1.17), no gene assigned.

Fatty acid synthesis
- Decanoyl-ACP (n-C10:0ACP) + 3 H+ + Malonyl-[acyl-carrier protein] + 2 NADPH -> Acyl carrier protein + CO2 + Dodecanoyl-ACP (n-C12:0ACP) + H2O + 2 NADP+ in the cytosol. Fatty acid biosynthesis (n-C12:0), no gene assigned.

Membrane bioenergetics
- FMN + H+ + NADPH -> NADP+ + Flavin mononucleotide reduced in the cytosol. FMN reductase  NADPH dependent, no gene assigned.

One carbon pool by folate
- 5,6,7,8-Tetrahydrofolate + S Aminomethyldihydrolipoylprotein -> 5,10-Methylenetetrahydrofolate + Ammonium + Dihydrolipolprotein in the cytosol. Glycine cleavage complex (EC 2.1.2.10), encoded by WP_067188719.1 and WP_067190776.1.

Glyoxylate and dicarboxylate metabolism
- Glycolate + O2 -> Glyoxylate + Hydrogen peroxide in the cytosol. Glycolate oxidase (EC 1.1.3.15), encoded by WP_067189985.1.
- Glyoxylate + H2O + NAD+ -> 2 H+ + NADH + Oxalate in the cytosol. Glyoxylate oxidase, encoded by WP_067190947.1.

Glyoxylate Metabolism
- ATP + (R)-Glycerate -> 3-Phospho-D-glycerate + ADP + H+ in the cytosol. Glycerate kinase (EC 2.7.1.31), encoded by WP_067190360.1.
- Glyoxylate + H+ + NADH -> Glycolate + NAD+ in the cytosol. Glycolate dehydrogenase (NAD) (EC 1.1.1.79), encoded by WP_067190076.1.

Glycogen Metabolism
- 1124 H2O + Glycogen (n=1500 repeat units) (glc alpha 1,4/6 glc) -> 750 D-Glucose + 375 Maltose in the extracellular space. Glycogen hydrolysis by samylases, encoded by WP_067191363.1.

Calvin cycle/Pentose phosphate pathway
- (R)-S-Lactoylglutathione <-> Reduced glutathione + Methylglyoxal in the cytosol. Glyoxalase I; Ni-dependent (EC 4.4.1.5), no gene assigned.

ICIT transport
- H+ [extracellular space] + Isocitrate [extracellular space] <-> H+ [cytosol] + Isocitrate [cytosol]. Isocitrate transport inout via proton symport, encoded by WP_067189515.1.

Channel-type facilitator
- Potassium [cytosol] + H+ [extracellular space] -> H+ [cytosol] + Potassium [extracellular space]. Potassium transport out via proton antiport, encoded by WP_067189645.1 or WP_067189647.1 or WP_067189673.1 or WP_082739682.1.

Starch and sucrose metabolism
- H2O + Maltose -> 2 D-Glucose in the cytosol. Alpha glucosidase (EC 3.2.1.20), encoded by WP_082740059.1.

Inositol phosphate metabolism
- D-Glucose 6-phosphate -> 1D-myo-Inositol 1-phosphate in the cytosol. Myo Inositol 1 phosphate synthase (EC 5.5.1.4), encoded by WP_067191310.1 or WP_082739849.1.

1 2 Propanediol Catabolism
- CoA + NAD+ + Propanal <-> H+ + NADH + Propanoyl-CoA in the cytosol. Methylmalonate-semialdehyde dehydrogenase (propanol) (EC 1.2.1.87), encoded by WP_067190888.1.

Inositol Metabolism
- CoA + Malonate semialdehyde + NAD+ -> Acetyl-CoA + CO2 + NADH in the cytosol. Methylmalonate-semialdehyde dehydrogenase (malonic semialdehyde) (EC 1.2.1.27), encoded by WP_067190888.1.

Sugar Metabolism
- Maltoheptaose -> Maltooligosyltrehalose in the cytosol. MOTS, encoded by WP_082740077.1.
- H2O + Maltooligosyltrehalose -> Maltopentaose + Trehalose in the cytosol. MOTH, encoded by WP_082740081.1.

Sulfur metabolism
- H2O + Bimane conjugated mycothiol (mtb) -> 1D-myo-inositol 2-deoxy-D-glucopyranoside + Acetyl-cystine-bimane in the cytosol. MSHAMID, encoded by WP_067188307.1.
- Acetyl-CoA + Cys-1D-myo-inositol 2-deoxy-D-glucopyranoside -> CoA + Mycothiol (reduced) in the cytosol. Mycothiol synthase, encoded by WP_067188490.1.

Nicotinate and nicotinamide metabolism
- H+ + Nicotinate + 5-Phospho-alpha-D-ribose 1-diphosphate -> Nicotinate D-ribonucleotide + Diphosphate in the cytosol. NAPRTase (EC 2.4.2.11), encoded by WP_082739526.1.

Other
- H+ + Ammonia <-> Ammonium in the cytosol. Ammomnium proton dissociation, spontaneous (no gene).

Biomass and maintenance functions
- ATP + H2O -> ADP + H+ + Phosphate in the cytosol. Nucleoside-triphosphatase (ATP) (EC 3.6.4.9), encoded by WP_067189125.1 or WP_067189665.1 or WP_067190565.1.
- ATP + H2O -> ADP + H+ + Phosphate in the cytosol. ATP maintenance requirement (EC 3.6.1.15, 3.6.1.3, 3.6.1.5), spontaneous (no gene).

Gluconeogenesis
- H+ + Pyruvate + Lipoamide -> CO2 + S-Acetyldihydrolipoamide in the cytosol. Pyruvate dehydrogenase (lipoamide) (EC 1.2.4.1), encoded by WP_067188564.1 and WP_067189789.1.
- CoA + S-Acetyldihydrolipoamide <-> Acetyl-CoA + Dihydrolipoamide in the cytosol. Pyruvate dehydrogenase (dihydrolipoamide) reversible (EC 2.3.1.12), no gene assigned.

Phenylalanine metabolism
- H2 + O2 + Phenylacetyl-CoA -> 1,2-Dihydroxy-1,2-dihydrophenylacetyl-CoA in the cytosol. Phenylacetyl-CoA oxygenase/reductase, encoded by WP_067190972.1 and WP_067190973.1 and WP_067190974.1 and WP_067190975.1 and WP_067190977.1.

Respiration
- ATP + Diphosphate -> ADP + Inorganic triphosphate in the cytosol. Polyphosphate kinase, encoded by WP_067191754.1.
- ATP + Phosphate -> ADP + Diphosphate in the cytosol. Polyphosphate kinase, encoded by WP_067191754.1.

CoA Biosynthesis
- D-4'-Phosphopantothenate + ATP + L-Cysteine -> N-((R)-4-Phosphopantothenoyl)-L-cysteine + AMP + H+ + Diphosphate in the cytosol. 4'-Phosphopantothenate:L-cysteine ligase (EC 6.3.2.5), encoded by WP_067189484.1.

Cofactor Metabolism
- Isochorismate + Succinic semialdehyde -> 2-Succinyl-6-hydroxy-2,4-cyclohexadiene-1-carboxylate + Pyruvate in the cytosol. SHCHCS, encoded by WP_067188592.1.

Alanine, aspartate and glutamate metabolism
- Pyruvate + L-Serine <-> L-Alanine + Hydroxypyruvate in the cytosol. Serine-pyruvate aminotransferase (EC 2.6.1.51), no gene assigned.

Oxidoreduction of electron transfer metabolites
- H+ + NADPH + Succinyl-CoA <-> CoA + NADP+ + Succinic semialdehyde in the cytosol. Succinyl-coA reductase (NADPH) (EC 1.2.1.76), encoded by WP_067188156.1.

Aromatic Compound degradation
- 4 H+ + Succinyl-CoA + Benzoate <-> Succinate + Benzoyl-CoA in the cytosol. Succinyl:benzoate CoA transferase, encoded by WP_067188598.1.
- 4-Hydroxybenzoate + Succinyl-CoA <-> Succinate + 4 hydroxybenoyl CoA in the cytosol. Succinyl:4-hydroxybenzoate CoA transferase, encoded by WP_067188598.1.

Energy Metabolism
- FADH2 + Ubiquinone -> FAD + Ubiquinol in the cytosol. Succinate dehydrogenase cytochrome b, encoded by WP_082739815.1.

Cofactor and Prosthetic Group Metabolism
- Hydrogen peroxide + Reduced thioredoxin -> 2 H2O + Oxidized thioredoxin in the cytosol. Hydrogen peroxide reductase (thioredoxin) (EC 1.11.1.16), encoded by (WP_067188798.1 and WP_067190655.1) or (WP_067188798.1 and WP_067191329.1).

Tryptophan metabolism
- 2-Oxoglutarate + L-Tryptophan <-> L-Glutamate + Indolepyruvate in the cytosol. Tryptophan transaminase (EC 2.6.1.27), encoded by WP_067188996.1.